# ABC transporters - Cellvibrio japonicus
KEGG pathway cja02010
Organism: Cellvibrio japonicus (Prokaryotes > Bacteria > other Gammaproteobacteria > Cellvibrio)
Projected from a reference pathway through KEGG orthologs, so not all of it need apply to this organism.
Class: Environmental Information Processing > Membrane transport

The ATP-binding cassette (ABC) transporters form one of the largest known protein families, and are widespread in bacteria, archaea, and eukaryotes. They couple ATP hydrolysis to active transport of a wide variety of substrates such as ions, sugars, lipids, sterols, peptides, proteins, and drugs. The structure of a prokaryotic ABC transporter usually consists of three components; typically two integral membrane proteins each having six transmembrane segments, two peripheral proteins that bind and hydrolyze ATP, and a periplasmic (or lipoprotein) substrate-binding protein. Many of the genes for the three components form operons as in fact observed in many bacterial and archaeal genomes. On the other hand, in a typical eukaryotic ABC transporter, the membrane spanning protein and the ATP-binding protein are fused, forming a multi-domain protein with the membrane-spanning domain (MSD) and the nucleotide-binding domain (NBD).

## Interactions and regulation (reference wiring, genes placed by orthology)
* Key: -> activation, -| inhibition, => induced expression, =| repressed expression, --- binding, -+- dissociation, ..> indirect effect, -/- lost interaction, ... state change.
* Sulfate/Thiosulfate is linked to the complex of cysA-2 + CJA_2241 [cysW]/CJA_2347 [cysW] + CJA_2242 [cysU]/CJA_2348 [cysU] + cysP (relation type not given)
* Orthophosphate is linked to the complex of pstB + pstA + pstC + pstS/CJA_1142 [pstS] (relation type not given)
* Nitrate/Nitrite/Cyanate is linked to the complex of nrtC/CJA_0939 [nrtC] + CJA_0010 [nrtB]/CJA_0528 [nrtB] + nrtA/CJA_0529 [nrtA] (relation type not given)
* Alkanesulfonate is linked to the complex of CJA_2258 [ssuB]/CJA_2343 [ssuB] + atsB/CJA_2257 [ssuC]/CJA_2323 [ssuC] + CJA_2256 [ssuA]/CJA_2324 [ssuA] (relation type not given)
* Fe3+ is linked to the complex of CJA_1592 [afuC]/CJA_3618 [afuC] + afuB_2/CJA_3619 [afuB] + CJA_1574 [afuA]/CJA_1591 [afuA]/CJA_3620 [afuA] (relation type not given)
* Molybdate is linked to the complex of modC + modB + modA (relation type not given)
* Melibiose/Raffinose/Isomaltotriose is linked to CJA_3468 [msmE] (relation type not given)
* Urea is linked to the complex of CJA_0960 [urtE]/CJA_1237 [urtE] + CJA_0959 [urtD]/CJA_1238 [urtD] + fmdF/CJA_1239 [urtC] + CJA_0957 [urtB]/CJA_1240 [urtB] + CJA_0956 [urtA]/CJA_1241 [urtA] (relation type not given)
* Oligopeptide is linked to the complex of CJA_2054 [oppF] + oppC + oppB + CJA_2057 [oppA]/CJA_2058 [oppA] (relation type not given)
* Phospholipid is linked to the complex of CJA_1609 [mlaF] + CJA_1610 [mlaE] + CJA_2798 [mlaC] + CJA_1608 [mlaD] (relation type not given)
* Adenosine/Inosine/Uridine is linked to the complex of CJA_0542 [bmpA] + CJA_0543 [nupC] + CJA_0545 [nupA] + CJA_0544 [nupB] (relation type not given)
* D-Galactofuranose is linked to the complex of CJA_3019 [ytfQ] + CJA_3020 [ytfR] + CJA_3021 [ytfT]/CJA_3022 [ytfT] (relation type not given)

## Genes
* cysP (CJA_2349): thiosulfate ABC transporter, periplasmic thiosulfate-binding protein [K02048]
* CJA_2243: sulfate ABC transporter, periplasmic binding protein component [K23163]
* CJA_2242: sulfate ABC transporter, permease protein CysT [K02046]
* CJA_2348: sulfate ABC transporter, permease protein CysT [K02046]
* CJA_2241: sulfate ABC transporter, permease protein CysW [K02047]
* CJA_2347: sulfate ABC transporter, permease protein CysW [K02047]
* cysA-2 (CJA_2240): sulfate/thiosulfate import ATP-binding protein cysA 2 [K02045; EC 7.3.2.3]
* nrtA (CJA_0009): ABC transporter nitrate-binding protein [K15576]
* CJA_0529: nitrate-binding protein nrtA precursor, periplasmic [K15576]
* CJA_0010: possible nitrate transport system permease protein [K15577]
* CJA_0528: nitrate ABC transporter permease protein [K15577]
* nrtC (CJA_0011): ABC transporter ATP-binding protein [K15578; EC 7.3.2.4]
* CJA_0939: nitrate transporter system, ATPase component [K15578; EC 7.3.2.4]
* CJA_2256: ABC transporter substrate-binding protein [K15553]
* CJA_2324: putative ABC transporter, substrate binding protein [K15553]
* CJA_2257: ABC transporter, permease protein [K15554]
* atsB (CJA_2321): AtsB [K15554]
* CJA_2323: AtsB [K15554]
* CJA_2258: ABC transporter ATP-binding protein [K15555; EC 7.6.2.14]
* CJA_2343: AtsC [K15555; EC 7.6.2.14]
* modA (CJA_0316): molybdate ABC transporter, periplasmic molybdate-binding protein [K02020]
* modB (CJA_0317): molybdate ABC transporter, permease protein [K02018]
* modC (CJA_0318): ModC [K02017; EC 7.3.2.5]
* CJA_1574: ABC transporter substrate binding protein [K02012]
* CJA_1591: ABC transporter, substrate binding protein [K02012]
* CJA_3620: putative Bacterial extracellular solute-binding protein [K02012]
* afuB_2 (CJA_1590): ABC transporter permease protein [K02011]
* CJA_3619: Binding-protein-dependent transport systems inner membrane component domain protein [K02011]
* CJA_1592: ABC transporter ATP-binding protein [K02010; EC 7.2.2.7]
* CJA_3618: ABC transporter, ATP-binding protein [K02010; EC 7.2.2.7]
* CJA_3468: Bacterial extracellular solute-binding protein [K10117]
* CJA_2798: Toluene tolerance, Ttg2 superfamily [K07323]
* CJA_1608: conserved domain protein [K02067]
* CJA_1610: ABC-type transport system, permease component [K02066]
* CJA_1609: ABC transporter, ATP-binding protein [K02065]
* CJA_0542: bmp family protein [K07335]
* CJA_0544: permease protein of sugar ABC transporter [K23535]
* CJA_0543: ABC transporter, permease protein [K23536]
* CJA_0545: ABC transporter, ATP-binding protein [K23537]
* CJA_3019: ABC transporter periplasmic binding protein [K23508]
* CJA_3021: sugar ABC transporter permease protein [K23509]
* CJA_3022: putative ABC transporter permease protein [K23509]
* CJA_3020: sugar ABC transporter ATP-binding protein [K10820; EC 7.5.2.9]
* CJA_1142: OmpA family protein [K02040]
* pstS (CJA_2782): phosphate binding protein [K02040]
* pstC (CJA_2781): phosphate ABC transporter, permease protein [K02037]
* pstA (CJA_2780): phosphate ABC transporter, permease protein [K02038]
* pstB (CJA_2779): phosphate ABC transporter, ATP-binding protein [K02036; EC 7.3.2.1]
* CJA_0956: amide-urea binding protein [K11959]
* CJA_1241: ABC transporter, substrate-binding protein [K11959]
* CJA_0957: amino acid/sugar ABC transporter, permease protein [K11960]
* CJA_1240: Branched-chain amino acid transport system / permease component domain protein [K11960]
* fmdF (CJA_0958): ABC transporter permease protein [K11961]
* CJA_1239: possible permease of ABC transporter [K11961]
* CJA_0959: ABC transporter ATP-binding protein [K11962]
* CJA_1238: branched-chain amino acid ABC transporter, ATP-binding protein [K11962]
* CJA_0960: ABC transporter ATP-binding protein [K11963]
* CJA_1237: putative branched-chain amino acid transport protein (ABC superfamily, ATP_bind) [K11963]
* CJA_2057: oligopeptide ABC transporter periplasmic oligopeptide-binding protein [K15580]
* CJA_2058: oligopeptide ABC transporter periplasmic oligopeptide-binding protein [K15580]
* oppB (CJA_2056): oligopeptide transport system permease protein oppB [K15581]
* oppC (CJA_2055): oligopeptide ABC transporter, permease protein [K15582]
* CJA_2054: peptide ABC transporter, ATP-binding protein [K10823, K15583]
* CJA_2249: Bacterial extracellular solute-binding protein, family 5 domain protein [K13893]

## Compounds on the reference map, across all species
Orthophosphate; L-Glutamate; D-Glucose; Heme; Manganese; Glycine; Zinc cation; L-Alanine; L-Lysine; L-Aspartate; Glutathione; Sulfate; L-Arginine; L-Glutamine; L-Serine; Copper; L-Ornithine; L-Phenylalanine; Urea; Nitrite; Sucrose; sn-Glycerol 3-phosphate; D-Fructose; Oligopeptide; Dipeptide; Choline; Glycerol; Biotin; D-Ribose; L-Leucine; Putrescine; L-Histidine; myo-Inositol; N-Acetyl-D-glucosamine; L-Proline; L-Amino acid; D-Mannose; Cobalt ion; D-Xylose; L-Valine; Cellobiose; L-Threonine; Maltose; Adenosine; Lactose; Nitrate; Taurine; Riboflavin; L-Arabinose; HCO3-; Nickel; Inosine; Uridine; Spermidine; Thiosulfate; Deoxyguanosine; D-Galacturonate; Lipopolysaccharide; Thiamine; Xylitol; Guanosine; Mannitol; L-Isoleucine; 5-Aminolevulinate; Pectate; Cytidine; Carnitine; L-Cystine; Raffinose; Erythritol; Deoxyuridine; Deoxyadenosine; Betaine; D-Sorbitol; D-Methionine; Phospholipid; Deoxycytidine; Choline sulfate; Cyclomaltodextrin; alpha,alpha-Trehalose; Orthophosphoric monoester; Hydroxyproline; Inositol 1-phosphate; 4-Trimethylammoniobutanoate; 4-Amino-5-hydroxymethyl-2-methylpyrimidine; Sodium cation; Cyanate; D-Allose; Phthalate; Xylobiose; Bacitracin; Chitobiose; Nopaline; D-Rhamnose; Xanthosine; Lipoprotein; Maltotriose; Maltodextrin; Oleandomycin; Isomaltotriose; Digalacturonate; 2-Aminoethylphosphonate; Galactose oligosaccharide; Methyl beta-D-galactoside; (E)-4-(Trimethylammonio)but-2-enoate; Octopine; Ciprofloxacin; Melibiose; Deoxyinosine; Vitamin B12; Fe(III)hydroxamate; Fe(III)dicitrate; Fe-enterobactin; Molybdate; Norfloxacin; Capsular polysaccharide; Lipo-oligosaccharide; Teichoic acid; Hemine; Sparfloxacin; Moxifloxacin; Polymyxin B; Colistin sulfate; Fe2+; Fe3+; Alkanesulfonate; Coelichelin; AI-2; Mannopine; Nickel(2+); N-Formyl-4-amino-5-aminomethyl-2-methylpyrimidine; alpha-1,5-L-Arabinobiose; alpha-1,5-L-Arabinotriose; alpha-1,5-L-Arabinotetraose; Aldotetraouronic acid; Tungstate; D-Galactofuranose; S-Methyl-L-cysteine; Maltotetraose
